Organism: Mycolicibacterium austroafricanum. Proteins placed by automatic annotation (unreviewed entries).

Member: UDP-N-acetylglucosamine diphosphorylase (EC 2.7.7.23); glucosamine-1-phosphate N-acetyltransferase (EC 2.3.1.157). Genes: glmU (AELLOGFF_01701, A0A5S9R8A5)
  N-acetyl-alpha-D-glucosamine 1-phosphate + UTP + H(+) = UDP-N-acetyl-alpha-D-glucosamine + diphosphate [RHEA:13509]
  alpha-D-glucosamine 1-phosphate + acetyl-CoA = N-acetyl-alpha-D-glucosamine 1-phosphate + CoA + H(+) [RHEA:13725]

Pathway: LPS lipid A biosynthesis (bacterial outer membrane biogenesis) in Mycolicibacterium austroafricanum.
